# Limosilactobacillus reuteri i 24.2/2

Carbohydrate-active enzymes of this genome, by CAZy family (locus or protein name [GenBank protein]).
Taxonomy ID: 1598
Lineage: cellular organisms; Bacteria; Bacillati; Bacillota; Bacilli; Lactobacillales; Lactobacillaceae; Limosilactobacillus
Glycoside Hydrolases (GH) in 20 proteins; GlycosylTransferases (GT) in 27 proteins; Carbohydrate-Binding Modules (CBM) in 8 proteins

GH2
  NM958_07100 [XVM77763.1]
GH8
  NM958_00770 [XVM78346.1]
GH13
  NM958_00855 (GtfA) [XVM78361.1]
  NM958_08355 [XVM77979.1]
GH25
  NM958_02525 [XVM78658.1]
GH31
  NM958_03640 [XVM78864.1]
GH36
  NM958_04165 [XVM78952.1]
GH42
  NM958_03300 [XVM78803.1]
GH65
  NM958_08480 [XVM78003.1]
GH66
  NM958_02500 [XVM78653.1]
  NM958_02540 [XVM78661.1]
GH70
  NM958_03500 [XVM78841.1]
  NM958_03505 [XVM78842.1]
GH73
  NM958_01870 [XVM78548.1]
  NM958_01415 [XVM78464.1]
  NM958_09355 [XVM78154.1]
  NM958_02235 [XVM78604.1]
GH73+CBM50+CBM50+CBM50+CBM50
  NM958_09130 [XVM78112.1]
GH120
  NM958_07520 [XVM77836.1]
GT2
  NM958_06975 (fragment) [XVM77739.1]
  NM958_01780 [XVM78531.1]
  NM958_03485 [XVM78838.1]
  NM958_01860 [XVM78546.1]
  NM958_00765 [XVM78345.1]
  NM958_03475 [XVM78836.1]
  NM958_01825 [XVM78540.1]
  NM958_01835 [XVM78542.1]
  NM958_03480 [XVM78837.1]
GT4
  NM958_00500 (GtfA) [XVM79148.1]
  NM958_03445 [XVM78830.1]
  NM958_01985 [XVM78570.1]
  NM958_08370 (Asp1) [XVM77982.1]
  NM958_08365 (Asp1) [XVM77981.1]
  NM958_01990 [XVM78571.1]
GT8
  NM958_04010 [XVM78922.1]
  NM958_00505 (GtfB) [XVM78299.1]
GT28
  NM958_05385 (MurG) [XVM77477.1]
GT32
  NM958_03470 [XVM78835.1]
GT51
  NM958_02615 [XVM78675.1]
  NM958_04115 [XVM78942.1]
GT101
  NM958_03455 [XVM78832.1]
GT111
  NM958_01775 [XVM78530.1]
GT113
  NM958_01815 [XVM78538.1]
GT119
  NM958_06100 [XVM77579.1]
  NM958_05150 [XVM77431.1]
GT125
  NM958_01820 [XVM78539.1]
CBM34+GH13
  NM958_00540 [XVM78305.1]
CBM50
  NM958_09285 [XVM78142.1]
  NM958_02875 [XVM78722.1]
  NM958_02105 [XVM78579.1]
  NM958_02120 [XVM78582.1]
  NM958_06390 [XVM77633.1]
CBM50+CBM50
  NM958_05215 [XVM77444.1]